IMP biosynthesis via salvage pathway in Neobacillus piezotolerans

Class: Purine metabolism. Proteins placed by automatic annotation (unreviewed entries).

Sub-pathway: IMP from hypoxanthine
Step 1 of 1: hypoxanthine phosphoribosyltransferase (EC 2.4.2.8). Genes: hpt (DRW41_21520, A0A3D8GK08)
  GMP + diphosphate = guanine + 5-phospho-alpha-D-ribose 1-diphosphate [RHEA:25424]
  IMP + diphosphate = hypoxanthine + 5-phospho-alpha-D-ribose 1-diphosphate [RHEA:17973]
